Energy Metabolism in Pseudomonas formosensis JCM 18415
Subsystem of EMBL GEMs Pseudomonas formosensis JCM 18415, a genome-scale metabolic model of Pseudomonas formosensis JCM 18415. It holds 3 reactions and 1 gene.
The model file names no subsystems; reactions are grouped by the subsystem or pathway that their identifiers have in BiGG, VMH, KEGG or MetaCyc, so a group may be only a fragment of its pathway.

reaction | equation | compartment | EC | gene rule | PMID
Quinon:iron(III) oxidoreductase | 2 Fe3+ [extracellular space] + Ubiquinol [cytosol] → 2 Fe2+ [extracellular space] + 2 H+ [extracellular space] + Ubiquinone [cytosol] | several | - | - | -
Cytochrome b Cytochrome c electron transfer | Ferrocytochrome c C42H53FeN8O6S2 + Ferricytochrome c ⇌ Ferricytochrome b + Ferrocytochrome C | cytosol | - | WP_090536073.1 | -
Cytochrome b Menaquinone oxidoreductase | Menaquinol 8 [cytosol] + 2 Ferricytochrome b [cytosol] → Menaquinone 8 [cytosol] + 2 H+ [periplasm] + 2 Ferrocytochrome c C42H53FeN8O6S2 [cytosol] | several | - | - | -